Isoprenoid biosynthesis in Mariniplasma anaerobium Mahy22

Genome GCF_016865445.1 (Mycoplasmota); 7 of 18 orthologous groups present.

- GpsA, Glycerol-3-phosphate dehydrogenase (COG0240; EC 1.1.1.94): MPAN_RS02900 (WP_176238517.1, 331 aa)
  (1) sn-glycerol 3-phosphate + NAD(+) = dihydroxyacetone phosphate + NADH + H(+). (2) sn-glycerol 3-phosphate + NADP(+) = dihydroxyacetone phosphate + NADPH + H(+)
- Dxr, 1-deoxy-D-xylulose 5-phosphate reductoisomerase (COG0743; EC 1.1.1.267): MPAN_RS07190 (WP_176240054.1, 378 aa)
  2-C-methyl-D-erythritol 4-phosphate + NADP(+) = 1-deoxy-D-xylulose 5-phosphate + NADPH + H(+)
- IspD, 2-C-methyl-D-erythritol 4-phosphate cytidylyltransferase (COG1211; EC 2.7.7.60): MPAN_RS00165 (WP_176239016.1, 375 aa)
  2-C-methyl-D-erythritol 4-phosphate + CTP + H(+) = 4-CDP-2-C-methyl-D-erythritol + diphosphate
- IspE, 4-diphosphocytidyl-2-C-methyl-D-erythritol 2-phosphate synthase (COG1947; EC 2.7.1.148): MPAN_RS00115 (WP_176239006.1, 273 aa)
  4-CDP-2-C-methyl-D-erythritol + ATP = 4-CDP-2-C-methyl-D-erythritol 2-phosphate + ADP + H(+)
- IspF, 2-C-methyl-D-erythritol 2,4-cyclodiphosphate synthase (COG0245; EC 4.6.1.12): MPAN_RS00165 (WP_176239016.1, 375 aa)
  4-CDP-2-C-methyl-D-erythritol 2-phosphate = 2-C-methyl-D-erythritol 2,4-cyclic diphosphate + CMP
- IspG, 4-hydroxy-3-methylbut-2-enyl diphosphate synthase IspG/GcpE (COG0821; EC 1.17.7.1;EC 1.17.7.3): MPAN_RS03610 (WP_176238652.1, 352 aa)
  (2E)-4-hydroxy-3-methylbut-2-enyl diphosphate + 2 oxidized [2Fe-2S]-[ferredoxin] + H2O = 2-C-methyl-D-erythritol 2,4-cyclic diphosphate + 2 reduced [2Fe-2S]-[ferredoxin] + H(+); (2E)-4-hydroxy-3-methylbut-2-enyl diphosphate + oxidized [flavodoxin] + H2O + 2 H(+) = 2-C-methyl-D-erythritol 2,4-cyclic diphosphate + reduced [flavodoxin]
- IspH, 4-Hydroxy-3-methylbut-2-enyl diphosphate reductase IspH (COG0761; EC 1.17.7.4): MPAN_RS05615 (WP_176238959.1, 309 aa)
  (1) isopentenyl diphosphate + 2 oxidized [2Fe-2S]-[ferredoxin] + H2O = (2E)-4-hydroxy-3-methylbut-2-enyl diphosphate + 2 reduced [2Fe-2S]-[ferredoxin] + 2 H(+). (2) dimethylallyl diphosphate + 2 oxidized [2Fe-2S]-[ferredoxin] + H2O = (2E)-4-hydroxy-3-methylbut-2-enyl diphosphate + 2 reduced [2Fe-2S]-[ferredoxin] + 2 H(+)
Not found in this genome: GlpA (COG0578), DAK1 (COG2376), GldA (COG0371), PksG (COG3425), HMG1 (COG1257), ERG12 (COG1577), ERG8 (COG3890), MVD1 (COG3407), Idi (COG1443), LldD (COG1304), IspA (COG0142)
